A KEGG organism pathway
Organism: Butyricimonas faecihominis (Prokaryotes > Bacteria > Bacteroidota > Butyricimonas)
Derived from the reference map by orthology, which does not show that the pathway is active here.

Reaction sequence 1
Step 1: Pantothenate => D-4'-Phosphopantothenate. ATP + Pantothenate <=> ADP + D-4'-Phosphopantothenate (R03018, EC 2.7.1.33). Catalysed by type III pantothenate kinase: F1611_13870.
Step 2: D-4'-Phosphopantothenate => (R)-4'-Phosphopantothenoyl-L-cysteine. CTP + D-4'-Phosphopantothenate + L-Cysteine <=> CMP + Diphosphate + (R)-4'-Phosphopantothenoyl-L-cysteine (R04231, EC 6.3.2.5). Catalysed by phosphopantothenoylcysteine decarboxylase / phosphopantothenate---cysteine ligase: coaBC (F1611_10620).
Step 3: (R)-4'-Phosphopantothenoyl-L-cysteine => Pantetheine 4'-phosphate. (R)-4'-Phosphopantothenoyl-L-cysteine <=> Pantetheine 4'-phosphate + CO2 (R03269, EC 4.1.1.36). Catalysed by phosphopantothenoylcysteine decarboxylase / phosphopantothenate---cysteine ligase: coaBC.
Step 4: Pantetheine 4'-phosphate <=> Dephospho-CoA. ATP + Pantetheine 4'-phosphate <=> Diphosphate + Dephospho-CoA (R03035, EC 2.7.7.3). Catalysed by pantetheine-phosphate adenylyltransferase: coaD (F1611_11635).
Step 5: Dephospho-CoA => CoA. ATP + Dephospho-CoA <=> ADP + CoA (R00130, EC 2.7.1.24). Catalysed by dephospho-CoA kinase: F1611_01305.

Reaction sequence 2 (genes listed for only part of it)
Step 1: L-Valine <=> 3-Methyl-2-oxobutanoic acid. L-Valine + 2-Oxoglutarate <=> 3-Methyl-2-oxobutanoic acid + L-Glutamate (R01214, EC 2.6.1.42). Catalysed by branched-chain amino acid aminotransferase: F1611_06820.
Step 2: 3-Methyl-2-oxobutanoic acid => 2-Dehydropantoate. 5,10-Methylenetetrahydrofolate + 3-Methyl-2-oxobutanoic acid + H2O <=> Tetrahydrofolate + 2-Dehydropantoate (R01226, EC 2.1.2.11). Catalysed by 3-methyl-2-oxobutanoate hydroxymethyltransferase: panB (F1611_08470).
Step 3: 2-Dehydropantoate <=> (R)-Pantoate. Reaction R02472. No gene is listed for this step.
Step 4: New starting compound: L-Aspartate => beta-Alanine. L-Aspartate <=> beta-Alanine + CO2 (R00489, EC 4.1.1.11). Catalysed by aspartate 1-decarboxylase: F1611_16415.
Step 5: (R)-Pantoate + beta-Alanine => Pantothenate. ATP + (R)-Pantoate + beta-Alanine <=> AMP + Diphosphate + Pantothenate (R02473, EC 6.3.2.1). Catalysed by pantoate--beta-alanine ligase: F1611_16420.

Further reactions
3-Aminopropanal => beta-Alanine. 3-Aminopropanal + NAD+ + H2O <=> beta-Alanine + NADH + H+ (R00904, EC 1.2.1.3). Catalysed by aldehyde dehydrogenase (NAD+): F1611_08400.
CoA + Apo-[acyl-carrier protein] => Acyl-carrier protein + Adenosine 3',5'-bisphosphate. CoA + Apo-[acyl-carrier protein] <=> Adenosine 3',5'-bisphosphate + Acyl-carrier protein (R01625, EC 2.7.8.-). Catalysed by 4'-phosphopantetheinyl transferase: F1611_18655.
Acyl-carrier protein => Pantetheine 4'-phosphate + Apo-[acyl-carrier protein]. Acyl-carrier protein + H2O <=> Pantetheine 4'-phosphate + Apo-[acyl-carrier protein] (R01623, EC 3.1.4.14). Catalysed by acyl carrier protein phosphodiesterase: F1611_04125.
Pantetheine => Pantetheine 4'-phosphate. ATP + Pantetheine <=> ADP + Pantetheine 4'-phosphate (R02971, EC 2.7.1.33). Catalysed by type III pantothenate kinase: F1611_13870.
N-((R)-Pantothenoyl)-L-cysteine => (R)-4'-Phosphopantothenoyl-L-cysteine. ATP + N-((R)-Pantothenoyl)-L-cysteine <=> ADP + (R)-4'-Phosphopantothenoyl-L-cysteine (R04391, EC 2.7.1.33). Catalysed by type III pantothenate kinase: F1611_13870.

This pathway is Pantothenate and CoA biosynthesis - Butyricimonas faecihominis.
KEGG pathway bfh00770
Class: Metabolism > Metabolism of cofactors and vitamins

Modules complete in this genome
Coenzyme A biosynthesis, pantothenate => CoA (M00120)
